Histidine biosynthesis in Endomicrobium proavitum Rsa215

Genome GCF_001027545.1 (Other_Bacteria); 10 of 11 orthologous groups present.

- PrsA, Phosphoribosylpyrophosphate synthetase (COG0462; EC 2.7.6.1): Epro_RS06220 (WP_052571268.1, 310 aa)
- HisG, ATP phosphoribosyltransferase (COG0040; EC 2.4.2.17): Epro_RS06345 (WP_052571312.1, 291 aa)
- HisI1, Phosphoribosyl-AMP cyclohydrolase (COG0139; EC 3.5.4.19): Epro_RS02205 (WP_052570169.1, 131 aa)
- HisA, Phosphoribosylformimino-5-aminoimidazole carboxamide ribonucleotide (ProFAR) isomerase (COG0106; EC 5.3.1.16): Epro_RS02195 (WP_052570166.1, 245 aa)
- HisF, Imidazole glycerol-phosphate, synthase subunit (COG0107; EC 4.3.2.10): Epro_RS02200 (WP_052570168.1, 266 aa)
- HisH, Imidazole glycerol-phosphate synthase, glutamine amidotransferase subunit (COG0118; EC 4.3.2.10): Epro_RS02190 (WP_052570165.1, 209 aa)
- HisB2, Imidazole glycerol-phosphate dehydratase (COG0131; EC 4.2.1.19): Epro_RS02185 (WP_052570163.1, 194 aa)
- HisB1/GmhB, Histidinol phosphatase, HAD superfamily (COG0241; EC 3.1.3.15): Epro_RS01195 (WP_052569819.1, 196 aa)
- HIS2, Histidinol phosphatase, PHP family (COG1387; EC 3.1.3.15): Epro_RS02680 (WP_052570337.1, 215 aa)
- HisD, Histidinol dehydrogenase (COG0141; EC 1.1.1.23): Epro_RS02180 (WP_052571562.1, 389 aa)
Not found in this genome: HisI2 (COG0140)
